2-deoxy-D-ribose 1-phosphate degradation in Halostagnicola larsenii XH-48

Class: Carbohydrate degradation. Proteins placed by automatic annotation (unreviewed entries).

Sub-pathway: D-glyceraldehyde 3-phosphate and acetaldehyde from 2-deoxy-alpha-D-ribose 1-phosphate
Step 2 of 2: deoxyribose-phosphate aldolase (EC 4.1.2.4). Genes: deoC (HALLA_07065, W0JIT6)
  2-deoxy-D-ribose 5-phosphate = D-glyceraldehyde 3-phosphate + acetaldehyde [RHEA:12821]
